# craniosynostosis 3

Organism: Mus musculus
Source: Rat Genome Database disease ontology annotations
Evidence codes: ISO sequence orthology

A craniosynostosis that has material basis in heterozygous mutation in the TCF12 gene on chromosome 15q21.

Genes annotated directly (10):
- Alx4 (aristaless-like homeobox 4): ISO from ClinVar PMID:19692347
- Tcf12 (transcription factor 12): ISO from OMIM; ISO from ClinVar PMID:23354436
- Pogz (pogo transposable element with ZNF domain): ISO from ClinVar PMID:25533962
- Cdc45 (cell division cycle 45): ISO from ClinVar PMID:28492532
- Fgfr3 (fibroblast growth factor receptor 3): ISO from ClinVar PMID:10053006
- Fgfr2 (fibroblast growth factor receptor 2): ISO from ClinVar PMID:10067911
- Kmt5b (lysine methyltransferase 5B): ISO from ClinVar PMID:25741868
- Cyp26b1 (cytochrome P450, family 26, subfamily b, polypeptide 1): ISO from ClinVar PMID:25741868
- Ash1l (ASH1 like histone lysine methyltransferase): ISO from ClinVar
- Twist1 (twist basic helix-loop-helix transcription factor 1): ISO from ClinVar PMID:25741868

Identifier: DOID:0061011
Synonyms: coronal craniosynostosis; CRS3; TCF12-RELATED CRANIOSYNOSTOSIS
Parent terms: is a autosomal dominant disease; is a craniosynostosis
